One subsystem of EMBL GEMs Streptomyces prasinopilosus NRRL B 2711, a genome-scale metabolic model of Streptomyces prasinopilosus NRRL B 2711: 40 reactions and 36 genes.
The model file names no subsystems; reactions are grouped by the subsystem or pathway that their identifiers have in BiGG, VMH, KEGG or MetaCyc, so a group may be only a fragment of its pathway.

1. Acetylornithine deacetylase, EC 3.5.1.16
   N2-Acetyl-L-ornithine + H2O -> Acetate + Ornithine  (cytosol)
   Genes: WP_055574799.1 or WP_055693672.1

2. Ornithine cyclodeaminase, EC 4.3.1.12
   Ornithine -> Ammonium + L-Proline  (cytosol)
   Genes: WP_055570419.1

3. Proline dehydrogenase, EC 1.5.99.8
   Flavin adenine dinucleotide oxidized + L-Proline -> 1-Pyrroline-5-carboxylate + Flavin adenine dinucleotide reduced + H+  (cytosol)
   Genes: WP_055574488.1

4. 1-pyrroline-5-carboxylate dehydrogenase, EC 1.5.1.12
   1-Pyrroline-5-carboxylate + 2 H2O + Nicotinamide adenine dinucleotide -> L-Glutamate + H+ + Nicotinamide adenine dinucleotide - reduced  (cytosol)
   Genes: WP_055574489.1

5. N-acetylglutamate synthase, EC 2.3.1.1
   Acetyl-CoA + L-Glutamate -> N-Acetyl-L-glutamate + Coenzyme A + H+  (cytosol)
   Genes: WP_055571231.1 or WP_055572375.1 or WP_055694057.1

6. Acetylglutamate kinase, EC 2.7.2.8
   N-Acetyl-L-glutamate + ATP -> N-Acetyl-L-glutamyl 5-phosphate + ADP  (cytosol)

7. N-acetyl-g-glutamyl-phosphate reductase, EC 1.2.1.38
   N-Acetyl-L-glutamate 5-semialdehyde + Nicotinamide adenine dinucleotide phosphate + Phosphate <-> N-Acetyl-L-glutamyl 5-phosphate + H+ + Nicotinamide adenine dinucleotide phosphate - reduced  (cytosol)
   Genes: WP_055695071.1

8. Acetylornithine transaminase, EC 2.6.1.11
   N2-Acetyl-L-ornithine + 2-Oxoglutarate <-> N-Acetyl-L-glutamate 5-semialdehyde + L-Glutamate  (cytosol)
   Genes: WP_055694894.1 or WP_055695070.1

9. N-acetylornithine deacetylase
   N-Acetyl-L-glutamate 5-semialdehyde + H2O -> Acetate + L-Glutamate 5-semialdehyde  (cytosol)
   Genes: WP_055574799.1 or WP_055693672.1

10. L-glutamate 5-semialdehyde dehydratase (spontaneous)
   L-Glutamate 5-semialdehyde -> 1-Pyrroline-5-carboxylate + H+ + H2O  (cytosol)
   Genes: none (spontaneous)

11. Pyrroline-5-carboxylate reductase, EC 1.5.1.2
   1-Pyrroline-5-carboxylate + 2 H+ + Nicotinamide adenine dinucleotide phosphate - reduced -> Nicotinamide adenine dinucleotide phosphate + L-Proline  (cytosol)
   Genes: WP_055694609.1

12. Pyrroline-5-carboxylate reductase(nadh), EC 1.5.99.8
   1-Pyrroline-5-carboxylate + 2 H+ + Nicotinamide adenine dinucleotide - reduced -> Nicotinamide adenine dinucleotide + L-Proline  (cytosol)
   Genes: WP_055694609.1

13. Glutamate 5-kinase, EC 2.7.2.11
   ATP + L-Glutamate -> ADP + L-Glutamate 5-phosphate  (cytosol)
   Genes: WP_055694635.1

14. Glutamate-5-semialdehyde dehydrogenase, EC 1.2.1.41
   L-Glutamate 5-phosphate + H+ + Nicotinamide adenine dinucleotide phosphate - reduced -> L-Glutamate 5-semialdehyde + Nicotinamide adenine dinucleotide phosphate + Phosphate  (cytosol)
   Genes: WP_055570741.1

15. Glutamate 5 semialdehyde dehydrogenase, EC 1.2.1.41
   L-Glutamate 5-phosphate + H+ + Nicotinamide adenine dinucleotide - reduced -> L-Glutamate 5-semialdehyde + Nicotinamide adenine dinucleotide + Phosphate  (cytosol)
   Genes: WP_055570741.1

16. 2-keto-4-methylthiobutyrate transamination, EC 2.6.1.5, 2.6.1.57
   L-Glutamate + 2-keto-4-methylthiobutyrate -> 2-Oxoglutarate + L-Methionine  (cytosol)
   Genes: WP_055570349.1

17. 4-aminobutyrate transaminase, EC 2.6.1.19
   4-Aminobutanoate + 2-Oxoglutarate -> L-Glutamate + Succinic semialdehyde  (cytosol)
   Genes: WP_055696020.1

18. Gamma-hydroxybutyrate dehydrogenase (NADH), EC 1.1.1.61
   H+ + Nicotinamide adenine dinucleotide - reduced + Succinic semialdehyde <-> Gamma-hydroxybutyrate + Nicotinamide adenine dinucleotide  (cytosol)
   Genes: WP_055694461.1

19. Succinate-semialdehyde dehydrogenase (NAD), EC 1.2.1.24
   H2O + Nicotinamide adenine dinucleotide + Succinic semialdehyde -> 2 H+ + Nicotinamide adenine dinucleotide - reduced + Succinate  (cytosol)
   Genes: WP_055694461.1 or WP_055694692.1 or WP_079105252.1 or (WP_055693315.1 and WP_055693566.1)

20. Succinate-semialdehyde dehydrogenase (NADP), EC 1.2.1.79
   H2O + Nicotinamide adenine dinucleotide phosphate + Succinic semialdehyde -> 2 H+ + Nicotinamide adenine dinucleotide phosphate - reduced + Succinate  (cytosol)
   Genes: WP_055693315.1 or WP_055693566.1 or WP_055694692.1 or WP_055695526.1 or WP_079105252.1 or (WP_055693315.1 and WP_055693566.1)

21. Ornithine transaminase, EC 2.6.1.13
   2-Oxoglutarate + Ornithine -> L-Glutamate + L-Glutamate 5-semialdehyde  (cytosol)
   Genes: WP_055694894.1 or WP_055696258.1

22. Putrescine Transaminase, EC 2.6.1.82
   2-Oxoglutarate + Putrescine -> 4-Aminobutanal + L-Glutamate  (cytosol)
   Genes: WP_055694894.1

23. Aminobutyraldehyde dehydrogenase, EC 1.2.1.3
   4-Aminobutanal + H2O + Nicotinamide adenine dinucleotide -> 4-Aminobutanoate + 2 H+ + Nicotinamide adenine dinucleotide - reduced  (cytosol)
   Genes: WP_055570394.1 or WP_055572507.1 or WP_055693517.1

24. Adenosylmethionine decarboxylase, EC 4.1.1.50
   S-Adenosyl-L-methionine + H+ -> S-Adenosylmethioninamine + CO2  (cytosol)

25. Spermidine synthase, EC 2.5.1.16
   S-Adenosylmethioninamine + Putrescine -> 5-Methylthioadenosine + H+ + Spermidine  (cytosol)
   Genes: WP_055696266.1

26. 5  methylthioadenosine phosphorylase, EC 2.4.2.28
   5-Methylthioadenosine + Phosphate -> Adenine + 5-Methylthio-5-deoxy-D-ribose 1-phosphate  (cytosol)

27. 5-methylthioribose-1-phosphate isomerase, EC 5.3.1.23
   5-Methylthio-5-deoxy-D-ribose 1-phosphate <-> 5-Methylthio-5-deoxy-D-ribulose 1-phosphate  (cytosol)
   Genes: WP_055695190.1

28. 5-Methylthio-5-deoxy-D-ribulose 1-phosphate dehydratase, EC 4.2.1.109
   5-Methylthio-5-deoxy-D-ribulose 1-phosphate -> H2O + 2,3-diketo-5-methylthio-1-phosphopentane  (cytosol)

29. 2,3-diketo-5-methylthio-1-phosphopentane degradation reaction
   H2O + O2 + 2,3-diketo-5-methylthio-1-phosphopentane -> Formate + 2 H+ + Phosphate + 2-keto-4-methylthiobutyrate  (cytosol)

30. Glutathionylspermidine synthetase, EC 6.3.1.8, 6.3.1.9
   ATP + Reduced glutathione + Spermidine -> ADP + Glutathionylspermidine + H+ + Phosphate  (cytosol)
   Genes: WP_055695884.1

31. Glutathionylspermidine amidase, EC 3.5.1.-, 3.5.1.78
   Glutathionylspermidine + H2O -> Reduced glutathione + Spermidine  (cytosol)
   Genes: WP_055695884.1

32. Agmatinase, EC 3.5.3.11
   Agmatine + H2O -> Putrescine + Urea  (cytosol)
   Genes: WP_055696035.1

33. Aminopeptidase (pro-gly)
   H2O + L-Prolinylglycine -> Glycine + L-Proline  (cytosol)
   Genes: WP_055695451.1

34. Argininosuccinate synthase, EC 6.3.4.5
   L-Aspartate + ATP + L-Citrulline -> AMP + N(omega)-(L-Arginino)succinate + H+ + Diphosphate  (cytosol)
   Genes: WP_074994840.1

35. Argininosuccinate lyase, EC 4.3.2.1
   N(omega)-(L-Arginino)succinate <-> L-Arginine + Fumarate  (cytosol)
   Genes: WP_055695366.1

36. L Arginine pyruvate transaminase, EC 2.6.1.84
   L-Arginine + Pyruvate <-> L-Alanine + 2-Oxoarginine  (cytosol)

37. Oxoarginine decarboxylase, EC 4.1.1.75
   H+ + 2-Oxoarginine -> CO2 + 4-Guanidinobutanal  (cytosol)
   Genes: WP_055696034.1

38. 4 Guanidinobutanoate, EC 1.2.1.54
   H2O + Nicotinamide adenine dinucleotide + 4-Guanidinobutanal -> 2 H+ + Nicotinamide adenine dinucleotide - reduced + 4 Guanidinobutanoate  (cytosol)

39. 4-Guanidinobutanoate amidinohydrolase, EC 3.5.3.7
   H2O + 4 Guanidinobutanoate -> 4-Aminobutanoate + Urea  (cytosol)
   Genes: WP_055696035.1

40. Carbamoyl-phosphate synthase (glutamine-hydrolysing), EC 6.3.5.5
   2 ATP + L-Glutamine + H2O + Bicarbonate -> 2 ADP + Carbamoyl phosphate + L-Glutamate + 2 H+ + Phosphate  (cytosol)
   Genes: WP_055570806.1 or WP_055693902.1

Subsystem: Arginine and proline metabolism